# Glycosylphosphatidylinositol (GPI)-anchor biosynthesis - Mycosarcoma maydis
KEGG pathway uma00563
Organism: Mycosarcoma maydis (Eukaryotes > Fungi > Basidiomycetes > Ustilaginomycetes)
The steps and any description are KEGG's general ones. This genome's genes are matched to them by orthology.
Only part of this genome's gene assignments is listed here.
Class: Metabolism > Glycan biosynthesis and metabolism

[Reactions]
  1-Phosphatidyl-D-myo-inositol => (GlcNAc)1 (Ino-P)1. UDP-N-acetyl-D-glucosamine + 1-Phosphatidyl-D-myo-inositol <=> UDP + G00143 (R05916, EC 2.4.1.198). Catalysed by phosphatidylinositol N-acetylglucosaminyltransferase subunit A: UMAG_11784; dolichol phosphate-mannose biosynthesis regulatory protein: UMAG_10259.
  (GlcNAc)1 (Ino-P)1 => (GlcN)1 (Ino-P)1. G00143 + H2O <=> G00144 + Acetate (R05917, EC 3.5.1.89). Catalysed by N-acetylglucosaminylphosphatidylinositol deacetylase: UMAG_00302.
  Cerotoyl-CoA + C22967 => C22968. C22967 + Cerotoyl-CoA <=> C22968 + CoA (R13397). Catalysed by membrane-bound O-acyltransferase GUP1_2: UMAG_03003.

[Other genes on the map]
  UMAG_01565: hypothetical protein [K05291]
